L-proline degradation into L-glutamate in Kutzneria buriramensis

Class: Amino-acid degradation. Proteins placed by automatic annotation (unreviewed entries).

Sub-pathway: L-glutamate from L-proline
Step 1 of 2: proline dehydrogenase (EC 1.5.5.2). Genes: BCF44_102599 (A0A3E0I6V8), BCF44_101347 (A0A3E0I9J0)
  L-proline + a quinone = (S)-1-pyrroline-5-carboxylate + a quinol + H(+) [RHEA:23784]
Step 2 of 2: L-glutamate gamma-semialdehyde dehydrogenase (EC 1.2.1.88). Genes: BCF44_102600 (A0A3E0I6J4), BCF44_101863 (A0A3E0IAX9)
  L-glutamate 5-semialdehyde + NAD(+) + H2O = L-glutamate + NADH + 2 H(+) [RHEA:30235]
